# Amino sugar and nucleotide sugar metabolism - Phaenicophaeus curvirostris (chestnut-breasted malkoha)
KEGG pathway pcur00520
Organism: Phaenicophaeus curvirostris (chestnut-breasted malkoha) (Eukaryotes > Animals > Birds > other Neoaves)
Projected from a reference pathway through KEGG orthologs, so not all of it need apply to this organism.
Only part of this genome's gene assignments is listed here.
Class: Metabolism > Glycan biosynthesis and metabolism

## UDP-Glc biosynthesis, Glc => UDP-Glc (module M00549, complete in this genome)
1) alpha-D-Glucose => alpha-D-Glucose 6-phosphate. ATP + alpha-D-Glucose <=> ADP + alpha-D-Glucose 6-phosphate (R01786, EC 2.7.1.2). Catalysed by glucokinase: GCK (138731538).
2) alpha-D-Glucose 6-phosphate <=> D-Glucose 1-phosphate. D-Glucose 1-phosphate <=> alpha-D-Glucose 6-phosphate (R00959, EC 5.4.2.2). Catalysed by phosphoglucomutase: PGM1 (138723065).
3) D-Glucose 1-phosphate <=> UDP-glucose. Reaction R00289.

## UDP-GlcNAc biosynthesis, eukaryotes, Fru-6P => UDP-GlcNAc (module M00892, partly present)
1) D-Fructose 6-phosphate => D-Glucosamine 6-phosphate. L-Glutamine + D-Fructose 6-phosphate <=> L-Glutamate + D-Glucosamine 6-phosphate (R00768, EC 2.6.1.16). Catalysed by glutamine---fructose-6-phosphate transaminase (isomerizing): GFPT2 (138726938), GFPT1 (138731646).
2) D-Glucosamine 6-phosphate => N-Acetyl-D-glucosamine 6-phosphate. Acetyl-CoA + D-Glucosamine 6-phosphate <=> CoA + N-Acetyl-D-glucosamine 6-phosphate (R02058, EC 2.3.1.4). Catalysed by glucosamine-phosphate N-acetyltransferase: GNPNAT1 (138720578).
3) N-Acetyl-D-glucosamine 6-phosphate <=> N-Acetyl-alpha-D-glucosamine 1-phosphate. Reaction R08193.
4) N-Acetyl-alpha-D-glucosamine 1-phosphate => UDP-N-acetyl-alpha-D-glucosamine. UTP + N-Acetyl-alpha-D-glucosamine 1-phosphate <=> Diphosphate + UDP-N-acetyl-alpha-D-glucosamine (R00416, EC 2.7.7.23). Catalysed by UDP-N-acetylglucosamine/UDP-N-acetylgalactosamine diphosphorylase: UAP1L1 (138729132).

## Further reactions
* N-Acetyl-alpha-D-galactosamine 1-phosphate <=> UDP-N-acetyl-D-galactosamine. UTP + N-Acetyl-alpha-D-galactosamine 1-phosphate <=> Diphosphate + UDP-N-acetyl-D-galactosamine (R10183, EC 2.7.7.83). Catalysed by UDP-N-acetylglucosamine/UDP-N-acetylgalactosamine diphosphorylase: UAP1L1.
* UDP-glucose => UDP-glucuronate. UDP-glucose + H2O + 2 NAD+ <=> UDP-glucuronate + 2 NADH + 2 H+ (R00286, EC 1.1.1.22). Catalysed by UDPglucose 6-dehydrogenase: UGDH (138720215).
* D-Mannose 6-phosphate <=> D-Mannose 1-phosphate (R01818, EC 5.4.2.8). Catalysed by phosphomannomutase: PMM1 (138719293), PMM2 (138727801).
* alpha-D-Galactose => alpha-D-Galactose 1-phosphate. ATP + alpha-D-Galactose <=> ADP + alpha-D-Galactose 1-phosphate (R01092, EC 2.7.1.6). Catalysed by galactokinase: GALK1 (138729008).
* UDP-glucose <=> UDP-alpha-D-galactose (R00291, EC 5.1.3.2). Catalysed by UDP-glucose 4-epimerase: GALE (138730396).
* N-Acetyl-D-mannosamine => N-Acetyl-D-mannosamine 6-phosphate. ATP + N-Acetyl-D-mannosamine <=> ADP + N-Acetyl-D-mannosamine 6-phosphate (R02705, EC 2.7.1.60). Catalysed by bifunctional UDP-N-acetylglucosamine 2-epimerase / N-acetylmannosamine kinase: GNE (138733077).
* N-Acetyl-D-glucosamine 6-phosphate => D-Glucosamine 6-phosphate. N-Acetyl-D-glucosamine 6-phosphate + H2O <=> D-Glucosamine 6-phosphate + Acetate (R02059, EC 3.5.1.25). Catalysed by N-acetylglucosamine-6-phosphate deacetylase: AMDHD2 (138727426).
* N-Acetyl-D-galactosamine => N-Acetyl-alpha-D-galactosamine 1-phosphate. N-Acetyl-D-galactosamine + ATP <=> N-Acetyl-alpha-D-galactosamine 1-phosphate + ADP (R08967, EC 2.7.1.157). Catalysed by N-acetylgalactosamine kinase: GALK2 (138725786).

## Modules complete in this genome
* UDP-Glc biosynthesis, Glc => UDP-Glc (M00549)
* UDP-Gal biosynthesis, Gal => UDP-Gal (M00554)
* UDP-GlcNAc biosynthesis, GlcNAc => UDP-GlcNAc (M01003)
* GDP-Man biosynthesis, Man => GDP-Man (M01015)
* GDP-Man biosynthesis, Fru-6P => GDP-Man (M01000)
